Organism: Vibrio tetraodonis subsp. pristinus. Proteins placed by automatic annotation (unreviewed entries).

Sub-pathway: L-ornithine from N(2)-acetyl-L-ornithine (linear)
Step 1 of 1: acetylornithine deacetylase (EC 3.5.1.16). Genes: argE (GTG28_15740, A0A6L8LX70)
  N(2)-acetyl-L-ornithine + H2O = L-ornithine + acetate [RHEA:15941]

Sub-pathway: N(2)-acetyl-L-ornithine from L-glutamate
Step 1 of 4: amino-acid N-acetyltransferase (EC 2.3.1.1). Genes: argA (GTG28_00385, A0A6L8LNQ7)
  L-glutamate + acetyl-CoA = N-acetyl-L-glutamate + CoA + H(+) [RHEA:24292]
Step 2 of 4: acetylglutamate kinase (EC 2.7.2.8). Genes: argB (GTG28_15730, A0A6L8M3X2)
  N-acetyl-L-glutamate + ATP = N-acetyl-L-glutamyl 5-phosphate + ADP [RHEA:14629]
Step 3 of 4: N-acetyl-gamma-glutamyl-phosphate reductase (EC 1.2.1.38). Genes: argC (GTG28_15735, A0A6L8M0T4)
  N-acetyl-L-glutamate 5-semialdehyde + phosphate + NADP(+) = N-acetyl-L-glutamyl 5-phosphate + NADPH + H(+) [RHEA:21588]
Step 4 of 4: acetylornithine transaminase (EC 2.6.1.11). Genes: astC (GTG28_17410, A0A6L8LY19)
  N(2)-acetyl-L-ornithine + 2-oxoglutarate = N-acetyl-L-glutamate 5-semialdehyde + L-glutamate [RHEA:18049]

Sub-pathway: carbamoyl phosphate from bicarbonate
Step 1 of 1: carbamoyl-phosphate synthase (glutamine-hydrolyzing) (EC 6.3.5.5). Genes: carA (GTG28_10080, A0A6L8LU04)
  hydrogencarbonate + L-glutamine + 2 ATP + H2O = carbamoyl phosphate + L-glutamate + 2 ADP + phosphate + 2 H(+) [RHEA:18633]
  L-glutamine + H2O = L-glutamate + NH4(+) [RHEA:15889]
Step 1 of 1: carbamoyl-phosphate synthase (glutamine-hydrolyzing) (EC 6.3.5.5); carbamoyl-phosphate synthase (ammonia) (EC 6.3.4.16). Genes: carB (GTG28_10085, A0A6L8LTY7)
  hydrogencarbonate + L-glutamine + 2 ATP + H2O = carbamoyl phosphate + L-glutamate + 2 ADP + phosphate + 2 H(+) [RHEA:18633]
  hydrogencarbonate + NH4(+) + 2 ATP = carbamoyl phosphate + 2 ADP + phosphate + 2 H(+) [RHEA:18029]

Sub-pathway: L-arginine from L-ornithine and carbamoyl phosphate
Step 2 of 3: argininosuccinate synthase (EC 6.3.4.5). Genes: argG (GTG28_15725, A0A6L8LX27)
  L-citrulline + L-aspartate + ATP = 2-(N(omega)-L-arginino)succinate + AMP + diphosphate + H(+) [RHEA:10932]
Step 3 of 3: argininosuccinate lyase (EC 4.3.2.1). Genes: argH (GTG28_15720, A0A6L8LX20), GTG28_16790 (A0A6L8M0L1)
  2-(N(omega)-L-arginino)succinate = fumarate + L-arginine [RHEA:24020]

Not placed at a step:
Other members. Genes: argR (GTG28_17335, A0A6L8LZX3), argR (GTG28_19395, A0A6L8M020)

Pathway: L-arginine biosynthesis (amino-acid biosynthesis) in Vibrio tetraodonis subsp. pristinus.
